Phytohormone action > gibberellin > modification and degradation > gibberellin-A12 hydration enzyme (GAS2)
Miscanthus sinensis, MapMan bin assignment (PLAZA 5.0)

Identifier: 11.6.3.3
Parent bin: Phytohormone action > gibberellin > modification and degradation

Genes assigned to this bin (3):
- Misin07G272600
- Misin04G131300
- Misin09G099400
